L-histidine degradation into L-glutamate in Cyclonatronum proteinivorum

Class: Amino-acid degradation. Proteins placed by automatic annotation (unreviewed entries).

Sub-pathway: N-formimidoyl-L-glutamate from L-histidine
Step 1 of 3: histidine ammonia-lyase (EC 4.3.1.3). Genes: CYPRO_0175 (A0A345UG61)
  L-histidine = trans-urocanate + NH4(+) [RHEA:21232]
Step 2 of 3: urocanate hydratase (EC 4.2.1.49). Genes: hutU (CYPRO_0164, A0A345UG50)
  4-imidazolone-5-propanoate = trans-urocanate + H2O [RHEA:13101]
Step 3 of 3: imidazolonepropionase (EC 3.5.2.7). Genes: hutI (CYPRO_0185, A0A345UG71)
  4-imidazolone-5-propanoate + H2O = N-formimidoyl-L-glutamate [RHEA:23660]
